Organism: Cucumis sativus
Source: MapMan bin assignment (MapMan store resource 536)

Genes assigned to this bin (1):
- csav3_1g000930

MapMan bin: Protein homeostasis > protein repair > protein-L-isoaspartate methyltransferase
Identifier: 19.6.1
Parent bin: Protein homeostasis > protein repair
